Exchange and demand reactions in unclassified Dialister (metagenomic species pangenome msp_1375)
Subsystem of Gut microbiome atlas model msp_1375, a genome-scale metabolic model of unclassified Dialister (metagenomic species pangenome msp_1375). It holds 119 reactions.

Boundary reactions, boundary, both ways: Cl-; Cu2+; Mg; Ca2+; H2O; Fe2+; fe3; L-Alanine; L-Arginine; L-Asparagine; L-Aspartate; L-Cysteine; L-Glutamate; L-Glutamine; L-Histidine; L-Isoleucine; L-Leucine; L-Lysine; L-Methionine; L-Phenylalanine; L-Threonine; L-Tryptophan; L-Tyrosine; L-Valine; Glycine; L-Proline; Mn2+; Co2+; Folate; H+; Zn2+; L-Serine.

Boundary reactions, boundary, closed by default: Sulfate; NH3; Nitrite; O2; H2S; BIOT; Cytidine; Cytosine; D-Alanine; Deoxyguanosine; Deoxyinosine; Deoxyuridine; Glycerol; GSH; Guanine; Homocysteine; L-Inositol; Ornithine; PPi; XAN; 5'-Deoxyadenosine; Calomide; Cbl; Citrate; Cys-Gly; Glycolaldehyde; Methanol; N-Acetyl-D-glucosamine; PM; Putrescine; Spermidine; Taurine; Thiamin; Oxidized glutathione; Adenine; Nicotinamide; D-Glutamate; N-Acetyl-D-mannosamine; Siroheme; Menaquinone 7; 2-Demethylmenaquinone 8; Menaquinone 8; Ubiquinone-8; ABEE; Neu5Ac; Nicotinamide ribonucleotide; 1,2-Diacyl-sn-glycerol dioctadecanoyl; L-Fucose; Arabinan; Amylose; H2O2; Sulfite.

Boundary reactions, boundary, leaves the system: Biomass; D-Lactate; Ethanol; Formate; Propionate; CO2; Acetate; Succinate; (S,S)-2,3-Butanediol; Acetaldehyde; Acetoacetate; Formaldehyde; Fumarate; indol; Isovaleric acid.

Boundary reactions, boundary, enters the system: Phosphate; D-Glucose; Adenosine; AMP; Deoxyadenosine; D-Ribose; Heme; HYXN; Inosine; L-Arabinose; Maltose; Niacin; Pyridoxal; Riboflavin; Thyminose; Uracil; Uridine; PAN; D-Fructose; Starch.